Pathway: Terpenoid backbone biosynthesis - Aeromonas jandaei
KEGG pathway ajd00900
Organism: Aeromonas jandaei (Prokaryotes > Bacteria > other Gammaproteobacteria > Aeromonas)
The steps and any description are KEGG's general ones. This genome's genes are matched to them by orthology.
Only part of this genome's gene assignments is listed here.
Class: Metabolism > Metabolism of terpenoids and polyketides

Terpenoids, also known as isoprenoids, are a large class of natural products consisting of isoprene (C5) units. There are two biosynthetic pathways, the mevalonate pathway and the non-mevalonate pathway or the MEP/DOXP pathway, for the terpenoid building blocks: isopentenyl diphosphate (IPP) and dimethylallyl diphosphate (DMAPP). The action of prenyltransferases then generates higher-order building blocks: geranyl diphosphate (GPP), farsenyl diphosphate (FPP), and geranylgeranyl diphosphate (GGPP), which are the precursors of monoterpenoids (C10), sesquiterpenoids (C15), and diterpenoids (C20), respectively. Condensation of these building blocks gives rise to the precursors of sterols (C30) and carotenoids (C40). The MEP/DOXP pathway is absent in higher animals and fungi, but in green plants the MEP/DOXP and mevalonate pathways co-exist in separate cellular compartments. The MEP/DOXP pathway, operating in the plastids, is responsible for the formation of essential oil monoterpenes and linalyl acetate, some sesquiterpenes, diterpenes, and carotenoids and phytol. The mevalonate pathway, operating in the cytosol, gives rise to triterpenes, sterols, and most sesquiterpenes.

## C5 isoprenoid biosynthesis, non-mevalonate pathway (module M00096, partly present)
1. D-Glyceraldehyde 3-phosphate + Pyruvate <=> 1-Deoxy-D-xylulose 5-phosphate. Pyruvate + D-Glyceraldehyde 3-phosphate <=> 1-Deoxy-D-xylulose 5-phosphate + CO2 (R05636, EC 2.2.1.7). Catalysed by 1-deoxy-D-xylulose-5-phosphate synthase: dxs (I6H43_05950).
2. 1-Deoxy-D-xylulose 5-phosphate => 2-C-Methyl-D-erythritol 4-phosphate. 2-C-Methyl-D-erythritol 4-phosphate + NADP+ <=> 1-Deoxy-D-xylulose 5-phosphate + NADPH + H+ (R05688, EC 1.1.1.267). Catalysed by 1-deoxy-D-xylulose-5-phosphate reductoisomerase: ispC (I6H43_05325).
3. 2-C-Methyl-D-erythritol 4-phosphate => 4-(Cytidine 5'-diphospho)-2-C-methyl-D-erythritol. 2-C-Methyl-D-erythritol 4-phosphate + CTP <=> 4-(Cytidine 5'-diphospho)-2-C-methyl-D-erythritol + Diphosphate (R05633, EC 2.7.7.60). Catalysed by 2-C-methyl-D-erythritol 4-phosphate cytidylyltransferase: ispD (I6H43_14620).
4. 4-(Cytidine 5'-diphospho)-2-C-methyl-D-erythritol => 2-Phospho-4-(cytidine 5'-diphospho)-2-C-methyl-D-erythritol. 4-(Cytidine 5'-diphospho)-2-C-methyl-D-erythritol + ATP <=> 2-Phospho-4-(cytidine 5'-diphospho)-2-C-methyl-D-erythritol + ADP (R05634, EC 2.7.1.148). Catalysed by 4-diphosphocytidyl-2-C-methyl-D-erythritol kinase: ispE (I6H43_16355).
5. 2-Phospho-4-(cytidine 5'-diphospho)-2-C-methyl-D-erythritol => 2-C-Methyl-D-erythritol 2,4-cyclodiphosphate. 2-Phospho-4-(cytidine 5'-diphospho)-2-C-methyl-D-erythritol <=> 2-C-Methyl-D-erythritol 2,4-cyclodiphosphate + CMP (R05637, EC 4.6.1.12). Catalysed by 2-C-methyl-D-erythritol 2,4-cyclodiphosphate synthase: ispF (I6H43_14625).
6. 2-C-Methyl-D-erythritol 2,4-cyclodiphosphate => 1-Hydroxy-2-methyl-2-butenyl 4-diphosphate. 2-C-Methyl-D-erythritol 2,4-cyclodiphosphate + 2 Reduced ferredoxin <=> 1-Hydroxy-2-methyl-2-butenyl 4-diphosphate + H2O + 2 Oxidized ferredoxin (R08689, EC 1.17.7.1). Catalysed by (E)-4-hydroxy-3-methylbut-2-enyl-diphosphate synthase: ispG (I6H43_19580). Alternatively: 1-Hydroxy-2-methyl-2-butenyl 4-diphosphate + H2O + Oxidized flavodoxin <=> 2-C-Methyl-D-erythritol 2,4-cyclodiphosphate + Reduced flavodoxin (R10859, EC 1.17.7.3). Catalysed by (E)-4-hydroxy-3-methylbut-2-enyl-diphosphate synthase: ispG.
7. 1-Hydroxy-2-methyl-2-butenyl 4-diphosphate => Isopentenyl diphosphate. 1-Hydroxy-2-methyl-2-butenyl 4-diphosphate + 2 Reduced ferredoxin + 2 H+ <=> Isopentenyl diphosphate + 2 Oxidized ferredoxin + H2O (R05884, EC 1.17.7.4). Catalysed by 4-hydroxy-3-methylbut-2-en-1-yl diphosphate reductase: ispH (I6H43_07530).
8. Isopentenyl diphosphate <=> Dimethylallyl diphosphate. Reaction R01123.

## C10-C20 isoprenoid biosynthesis, bacteria (module M00364, partly present)
1. Dimethylallyl diphosphate + Isopentenyl diphosphate => Geranyl diphosphate. Dimethylallyl diphosphate + Isopentenyl diphosphate <=> Diphosphate + Geranyl diphosphate (R01658, EC 2.5.1.1). Catalysed by farnesyl diphosphate synthase: ispA (I6H43_05945).
2. Geranyl diphosphate + Isopentenyl diphosphate => trans,trans-Farnesyl diphosphate. Geranyl diphosphate + Isopentenyl diphosphate <=> Diphosphate + trans,trans-Farnesyl diphosphate (R02003, EC 2.5.1.10). Catalysed by farnesyl diphosphate synthase: ispA.
3. trans,trans-Farnesyl diphosphate + Isopentenyl diphosphate => Geranylgeranyl diphosphate. Reaction R02061.

## Further reactions
* Acetyl-CoA <=> Acetoacetyl-CoA. 2 Acetyl-CoA <=> CoA + Acetoacetyl-CoA (R00238, EC 2.3.1.9). Catalysed by acetyl-CoA C-acetyltransferase: I6H43_20845.
* trans-Anhydromevalonate 5-phosphate => Isopentenyl phosphate. trans-Anhydromevalonate 5-phosphate <=> Isopentenyl phosphate + CO2 (R12895, EC 4.1.1.126). Catalysed by flavin prenyltransferase: I6H43_14415.
* 1-Hydroxy-2-methyl-2-butenyl 4-diphosphate => Dimethylallyl diphosphate. Dimethylallyl diphosphate + 2 Oxidized ferredoxin + H2O <=> 1-Hydroxy-2-methyl-2-butenyl 4-diphosphate + 2 Reduced ferredoxin + 2 H+ (R08210, EC 1.17.7.4). Catalysed by 4-hydroxy-3-methylbut-2-en-1-yl diphosphate reductase: ispH.
* trans,trans-Farnesyl diphosphate => di-trans,poly-cis-Undecaprenyl diphosphate. trans,trans-Farnesyl diphosphate + 8 Isopentenyl diphosphate <=> di-trans,poly-cis-Undecaprenyl diphosphate + 8 Diphosphate (R06447, EC 2.5.1.31). Catalysed by undecaprenyl diphosphate synthase: uppS (I6H43_05335).
* trans,trans-Farnesyl diphosphate => all-trans-Octaprenyl diphosphate. trans,trans-Farnesyl diphosphate + 5 Isopentenyl diphosphate <=> all-trans-Octaprenyl diphosphate + 5 Diphosphate (R09248, EC 2.5.1.90). Catalysed by octaprenyl-diphosphate synthase: ispB (I6H43_06715).
